AGORA2 Klebsiella oxytoca CAV1374: Cholesterol metabolism
Organism: Klebsiella oxytoca CAV1374
4 reactions and 3 genes.
Reactions are grouped by the subsystem they have in other AGORA2 strains.

1. Dimethylallyltranstransferase, EC 2.5.1.1
   Dimethylallyl diphosphate + Isopentenyl diphosphate => Geranyl diphosphate + Diphosphate  (cytoplasm)
   Genes: Klebsiella_oxytoca_CAV1374__.RAST.CDS.5147 and Klebsiella_oxytoca_CAV1374__.RAST.CDS.974 and unknown genes

2. Geranyltranstransferase, EC 2.5.1.10
   Geranyl diphosphate + Isopentenyl diphosphate => Farnesyl diphosphate + Diphosphate  (cytoplasm)
   Genes: unknown gene and Klebsiella_oxytoca_CAV1374__.RAST.CDS.974 and unknown gene and Klebsiella_oxytoca_CAV1374__.RAST.CDS.5147

3. Farnesyltranstransferase, EC 2.5.1.29
   Farnesyl diphosphate + Isopentenyl diphosphate => 2-trans,6-trans,10-trans-geranylgeranyl diphosphate(3-) + Diphosphate  (cytoplasm)
   Genes: Klebsiella_oxytoca_CAV1374__.RAST.CDS.974

4. Farnesyltranstransferase (Trans, Trans, Cis-Geranylgeranyl Diphosphate-Generating), EC 2.5.1.-
   Farnesyl diphosphate + Isopentenyl diphosphate => Diphosphate + trans,trans,cis-Geranylgeranyl diphosphate  (cytoplasm)
   Genes: Klebsiella_oxytoca_CAV1374__.RAST.CDS.5419

Genes: Klebsiella_oxytoca_CAV1374__.RAST.CDS.5147, Klebsiella_oxytoca_CAV1374__.RAST.CDS.974, Klebsiella_oxytoca_CAV1374__.RAST.CDS.5419